Gut microbiome atlas model msp_1399: Alanine, aspartate and glutamate metabolism
Organism: unclassified Clostridiales 6 (metagenomic species pangenome msp_1399)
16 reactions.
The model file names no subsystems; reactions are grouped by the subsystem or pathway that their identifiers have in BiGG, VMH, KEGG or MetaCyc, so a group may be only a fragment of its pathway.

1. 2-Oxoglutaramate amidohydrolase, EC 3.5.1.3
   H2O + 2-Oxoglutaramate -> NH3 + 2-Oxoglutarate  (cytosol)

2. L-Glutamate:NADP+ oxidoreductase (transaminating), EC 1.4.1.13
   NADPH + 2-Oxoglutarate + L-Glutamine + H+ -> NADP + 2 L-Glutamate  (cytosol)

3. L-Glutamate:ammonia ligase (ADP-forming), EC 6.3.1.2
   ATP + NH3 + L-Glutamate -> ADP + Phosphate + L-Glutamine + H+  (cytosol)

4. L-Glutamine amidohydrolase, EC 3.5.1.2, 3.5.1.38, 6.3.5.5
   H2O + L-Glutamine -> NH3 + L-Glutamate  (cytosol)

5. L-Glutamate 1-carboxy-lyase, EC 4.1.1.15, 4.1.1.19
   L-Glutamate + H+ -> CO2 + GABA  (cytosol)

6. 4-Aminobutanoate:2-oxoglutarate aminotransferase, EC 2.6.1.19
   2-Oxoglutarate + GABA <-> L-Glutamate + 4-Oxobutanoate  (cytosol)

7. L-Aspartate:2-oxoglutarate aminotransferase, EC 2.6.1.1
   2-Oxoglutarate + L-Aspartate <-> L-Glutamate + Oxaloacetate  (cytosol)

8. L-aspartate:L-glutamine amido-ligase (AMP-forming), EC 6.3.5.4
   H2O + ATP + L-Aspartate + L-Glutamine -> PPi + AMP + L-Glutamate + L-Asparagine  (cytosol)

9. L-Asparagine amidohydrolase, EC 3.5.1.1, 3.5.1.38
   H2O + L-Asparagine -> NH3 + L-Aspartate  (cytosol)

10. L-Aspartate:ammonia ligase (AMP-forming), EC 6.3.1.1
   ATP + NH3 + L-Aspartate -> PPi + AMP + L-Asparagine  (cytosol)

11. L-Citrulline:L-aspartate ligase (AMP-forming), EC 6.3.4.5
   ATP + L-Aspartate + Citrulline <-> PPi + AMP + L-Argininosuccinate  (cytosol)

12. N-(L-Argininosuccinate) arginie-lyase, EC 4.3.2.1
   L-Argininosuccinate -> L-Arginine + Fumarate  (cytosol)

13. L-Glutamine:D-fructose-6-phosphate aminotransferase (hexose, EC 2.6.1.16
   L-Glutamine + D-fructose-6-phosphate -> L-Glutamate + D-Glucosamine phosphate  (cytosol)

14. L-Glutamate:NADP+ oxidoreductase (deaminating), EC 1.4.1.3, 1.4.1.4
   NADPH + NH3 + 2-Oxoglutarate + H+ -> H2O + NADP + L-Glutamate  (cytosol)

15. 2-Oxosuccinamate amidohydrolase, EC 3.5.1.3
   H2O + 2-Oxosuccinamate -> NH3 + Oxaloacetate  (cytosol)

16. L-Alanine:NAD+ oxidoreductase (deaminating), EC 1.4.1.1
   NADH + NH3 + Pyruvate + H+ -> H2O + NAD + L-Alanine  (cytosol)